# One carbon pool by folate - Granulicella sp. WH15
KEGG pathway grw00670
Organism: Granulicella sp. WH15 (Prokaryotes > Bacteria > Acidobacteriota > Granulicella)
Derived from the reference map by orthology, which does not show that the pathway is active here.
Class: Metabolism > Metabolism of cofactors and vitamins

## C1-unit interconversion, prokaryotes (module M00140, complete in this genome)
(1) Tetrahydrofolate <=> 5,10-Methylenetetrahydrofolate. 5,10-Methylenetetrahydrofolate + Glycine + H2O <=> Tetrahydrofolate + L-Serine (R00945, EC 2.1.2.1). Catalysed by glycine hydroxymethyltransferase: FTO74_00180.
(2) 5,10-Methylenetetrahydrofolate <=> 5,10-Methenyltetrahydrofolate. 5,10-Methylenetetrahydrofolate + NADP+ <=> 5,10-Methenyltetrahydrofolate + NADPH (R01220, EC 1.5.1.5). Catalysed by methylenetetrahydrofolate dehydrogenase (NADP+) / methenyltetrahydrofolate cyclohydrolase: FTO74_01210.
(3) 5,10-Methenyltetrahydrofolate <=> 10-Formyltetrahydrofolate. 5,10-Methenyltetrahydrofolate + H2O <=> 10-Formyltetrahydrofolate + H+ (R01655, EC 3.5.4.9). Catalysed by methylenetetrahydrofolate dehydrogenase (NADP+) / methenyltetrahydrofolate cyclohydrolase: FTO74_01210.
(4) 10-Formyltetrahydrofolate <=> Tetrahydrofolate. Tetrahydrofolate + Formate + ATP <=> ADP + Orthophosphate + 10-Formyltetrahydrofolate (R00943, EC 6.3.4.3). Catalysed by formate--tetrahydrofolate ligase: FTO74_09060.

## Methionine degradation (module M00035, partly present)
(1) L-Methionine => S-Adenosyl-L-methionine. Orthophosphate + Diphosphate + S-Adenosyl-L-methionine <=> ATP + L-Methionine + H2O (R00177, EC 2.5.1.6). Catalysed by S-adenosylmethionine synthetase: FTO74_12825.
(2) S-Adenosyl-L-methionine => S-Adenosyl-L-homocysteine. Reaction R04858. No gene is listed for this step.
(3) S-Adenosyl-L-homocysteine => L-Homocysteine. S-Adenosyl-L-homocysteine + H2O <=> Adenosine + L-Homocysteine (R00192, EC 3.13.2.1). Catalysed by adenosylhomocysteinase: FTO74_12900.
(4) L-Serine + L-Homocysteine => L-Cystathionine. Reaction R01290. No gene is listed for this step.

## Further reactions
* L-Cystathionine => L-Cysteine. L-Cystathionine + H2O <=> L-Cysteine + Ammonia + 2-Oxobutanoate (R01001, EC 4.4.1.1). Catalysed by cystathionine gamma-lyase: FTO74_03890.
* 5-Methyltetrahydrofolate <=> Tetrahydrofolate. 5-Methyltetrahydrofolate + L-Homocysteine <=> Tetrahydrofolate + L-Methionine (R00946, EC 2.1.1.13). Catalysed by 5-methyltetrahydrofolate--homocysteine methyltransferase: FTO74_04430, metH (FTO74_04435); methionine synthase / methylenetetrahydrofolate reductase (NADH): FTO74_13325.
* Tetrahydrofolate <=> 5,10-Methylenetetrahydrofolate. [Protein]-S8-aminomethyldihydrolipoyllysine + Tetrahydrofolate <=> Dihydrolipoylprotein + 5,10-Methylenetetrahydrofolate + Ammonia (R04125, EC 2.1.2.10). Catalysed by glycine cleavage system T protein (aminomethyltransferase): gcvT (FTO74_13015).
* 5,10-Methylenetetrahydrofolate => 5-Methyltetrahydrofolate. 5-Methyltetrahydrofolate + NAD+ <=> 5,10-Methylenetetrahydrofolate + NADH + H+ (R07168, EC 1.5.1.54). Catalysed by methionine synthase / methylenetetrahydrofolate reductase (NADH): FTO74_13325.
* 5,10-Methenyltetrahydrofolate => Folinic acid. Folinic acid <=> 5,10-Methenyltetrahydrofolate + H2O (R02300, EC 2.1.2.10). Catalysed by glycine cleavage system T protein (aminomethyltransferase): gcvT.
* Folinic acid => 5,10-Methenyltetrahydrofolate. ATP + Folinic acid + H+ <=> ADP + Orthophosphate + 5,10-Methenyltetrahydrofolate (R02301, EC 6.3.3.2). Catalysed by glutamate formiminotransferase / 5-formyltetrahydrofolate cyclo-ligase: ftcD (FTO74_06925).
* 5-Formiminotetrahydrofolate <=> Tetrahydrofolate. 5-Formiminotetrahydrofolate + L-Glutamate <=> Tetrahydrofolate + N-Formimino-L-glutamate (R02287, EC 2.1.2.5). Catalysed by glutamate formiminotransferase / 5-formyltetrahydrofolate cyclo-ligase: ftcD.
* 5,10-Methenyltetrahydrofolate => Tetrahydrofolate. 5'-Phosphoribosylglycinamide + 5,10-Methenyltetrahydrofolate + H2O <=> 5'-Phosphoribosyl-N-formylglycinamide + Tetrahydrofolate (R04326, EC 2.1.2.2). Catalysed by phosphoribosylglycinamide formyltransferase 1: FTO74_01180.
* Folinic acid => Tetrahydrofolate. Folinic acid + L-Glutamate <=> Tetrahydrofolate + N-Formyl-L-glutamate (R03189, EC 2.1.2.5). Catalysed by glutamate formiminotransferase / 5-formyltetrahydrofolate cyclo-ligase: ftcD.
* 10-Formyltetrahydrofolate <=> Tetrahydrofolate. 10-Formyltetrahydrofolate + 5'-Phosphoribosylglycinamide <=> Tetrahydrofolate + 5'-Phosphoribosyl-N-formylglycinamide (R04325, EC 2.1.2.2). Catalysed by phosphoribosylglycinamide formyltransferase 1: FTO74_01180.
* 10-Formyltetrahydrofolate <=> Tetrahydrofolate. 10-Formyltetrahydrofolate + 1-(5'-Phosphoribosyl)-5-amino-4-imidazolecarboxamide <=> Tetrahydrofolate + 1-(5'-Phosphoribosyl)-5-formamido-4-imidazolecarboxamide (R04560, EC 2.1.2.3). Catalysed by phosphoribosylaminoimidazolecarboxamide formyltransferase / IMP cyclohydrolase: purH (FTO74_05365).

## Other genes on the map
* gcvP (FTO74_16950): aminomethyl-transferring glycine dehydrogenase [K00281; EC 1.4.4.2]
* lpdA (FTO74_00050): dihydrolipoyl dehydrogenase [K00382; EC 1.8.1.4]
* gcvH (FTO74_13020): glycine cleavage system protein GcvH [K02437]

## Modules complete in this genome
* C1-unit interconversion, prokaryotes (M00140)
* Glycine cleavage system (M00621)
